# Predicted complex AMACR-COQ6-CPT2-GUF1
Organism: Homo sapiens
Complex Portal accession: CPX-22950

Components:
CPT2 (Carnitine O-palmitoyltransferase 2, mitochondrial, UniProt P23786)
GUF1 (Translation factor GUF1, mitochondrial, UniProt Q8N442)
AMACR (Alpha-methylacyl-CoA racemase, UniProt Q9UHK6)
COQ6 (Ubiquinone biosynthesis monooxygenase COQ6, mitochondrial, UniProt Q9Y2Z9)

hu.MAP: huMAP3_08420.1
Evidence: machine learning method evidence used in automatic assertion (ECO:0008004)